Two-component system - Candidatus Enterovibrio altilux
KEGG pathway elux02020
Organism: Candidatus Enterovibrio altilux (Prokaryotes > Bacteria > other Gammaproteobacteria > Enterovibrio)
Projected from a reference pathway through KEGG orthologs, so not all of it need apply to this organism.
Class: Environmental Information Processing > Signal transduction

Interactions and regulation (reference wiring, genes placed by orthology):
* Ubiquinone/Menaquinone/2-Demethylmenaquinone inhibits BTN50_1242 [arcB].
* BTN50_1242 [arcB] activates BTN50_0929 [arcA] by phosphorylation.
* The complex of BTN50_0667 [cheA] + BTN50_2086 [aer]/BTN50_1416 [mcp] + BTN50_0654 [cheW]/BTN50_0655 [cheW]/BTN50_0662 [cheW] activates BTN50_0649 [cheY], BTN50_0666 [cheB] and BTN50_0277 [cheV] by phosphorylation.
* BTN50_0666 [cheB] inhibits BTN50_2086 [aer]/BTN50_1416 [mcp] by demethylation.
* BTN50_0276 [cheR] activates BTN50_2086 [aer]/BTN50_1416 [mcp] by methylation.
* BTN50_0692 [flrA] induces expression of BTN50_0691 [flrB].
* BTN50_0691 [flrB] activates BTN50_0690 [flrC] by phosphorylation.
* BTN50_1328 [rpoN] induces expression of BTN50_0691 [flrB].
* BTN50_0279 [flgM] inhibits BTN50_0670 [fliA].

Genes:
* BTN50_0814: Two-component system response regulator OmpR [K07659]
* BTN50_1288: Outer membrane stress sensor protease DegQ, serine protease [K04771; EC 3.4.21.107]
* BTN50_0634: Flagellin protein FlaC [K02406]
* BTN50_0697: Flagellin protein FlaD [K02406]
* BTN50_0670: RNA polymerase sigma factor for flagellar operon [K02405]
* BTN50_0079: Flagellar motor rotation protein MotA [K02556]
* BTN50_1242: Aerobic respiration control sensor protein arcB [K07648; EC 2.7.13.3]
* BTN50_0929: Aerobic respiration control protein arcA [K07773]
* BTN50_1034: Chromosomal replication initiator protein DnaA [K02313]
* BTN50_0031: NAD-dependent malic enzyme [K00027; EC 1.1.1.38]
* BTN50_1073: Succinate dehydrogenase flavoprotein subunit [K00244; EC 1.3.5.1]
* BTN50_1074: Succinate dehydrogenase iron-sulfur protein [K00245; EC 1.3.5.1]
* BTN50_1075: Fumarate reductase subunit C [K00246]
* BTN50_1076: Fumarate reductase subunit D [K00247]
* BTN50_0311: Carbon storage regulator [K03563]
* BTN50_0564: glutamine synthetase family protein [K01915; EC 6.3.1.2]
* BTN50_0948: Glutamine synthetase type I [K01915; EC 6.3.1.2]
* BTN50_1277: 3-ketoacyl-CoA thiolase [K00626; EC 2.3.1.9]
* BTN50_1328: RNA polymerase sigma-54 factor RpoN [K03092]
* BTN50_0276: Chemotaxis protein methyltransferase CheR [K00575; EC 2.1.1.80]
* BTN50_1416: Methyl-accepting chemotaxis protein [K03406]
* BTN50_2086: Aerotaxis sensor receptor protein [K03776]
* BTN50_0654: Positive regulator of CheA protein activity (CheW) [K03408]
* BTN50_0655: hypothetical protein [K03408]
* BTN50_0662: Positive regulator of CheA protein activity (CheW) [K03408]
* BTN50_0667: Signal transduction histidine kinase CheA [K03407; EC 2.7.13.3]
* BTN50_0649: Chemotaxis regulator - transmits chemoreceptor signals to flagelllar motor components CheY [K03413]
* BTN50_0666: Chemotaxis response regulator protein-glutamate methylesterase CheB [K03412; EC 3.1.1.61, 3.5.1.44]
* BTN50_0277: Chemotaxis protein CheV [K03415]
* BTN50_1880: LuxC, acyl-CoA reductase [K03400; EC 1.2.1.50]
* BTN50_1881: LuxD acyl transferase [K15853; EC 2.3.1.-]
* BTN50_1882: LuxA, luciferase alpha chain [K00494; EC 1.14.14.3]
* BTN50_1883: LuxB, luciferase beta chain [K15854; EC 1.14.14.3]
* BTN50_1884: LuxE, long-chain-fatty-acid ligase [K06046; EC 6.2.1.19]
* BTN50_0692: Flagellar regulatory protein FleQ [K10941]
* BTN50_0691: Flagellar sensor histidine kinase FleS [K10942; EC 2.7.13.3]
* BTN50_0690: Flagellar regulatory protein FleQ [K10943]
* BTN50_0843: Cyclic AMP receptor protein [K10914]
* BTN50_0766: Glutaminase [K01425; EC 3.5.1.2]
* BTN50_0171: Cytochrome d ubiquinol oxidase subunit I [K00425; EC 7.1.1.7]
* BTN50_0172: Cytochrome d ubiquinol oxidase subunit II [K00426; EC 7.1.1.7]
* BTN50_0116: Low molecular weight protein tyrosine phosphatase [K25307; EC 3.1.3.48]
* BTN50_0279: Negative regulator of flagellin synthesis FlgM [K02398]
